Organism: Sinanaerobacter chloroacetimidivorans. Proteins placed by automatic annotation (unreviewed entries).

Sub-pathway: L-asparagine from L-aspartate (ammonia route)
Step 1 of 1: aspartate--ammonia ligase (EC 6.3.1.1). Genes: asnA (KCX82_20275, A0A8J7W759)
  L-aspartate + NH4(+) + ATP = L-asparagine + AMP + diphosphate + H(+) [RHEA:11372]

Pathway: L-asparagine biosynthesis (amino-acid biosynthesis) in Sinanaerobacter chloroacetimidivorans.
